One subsystem of 1776385.3 (emmamglass/ProbioticsAndWomensHealth), a genome-scale metabolic model of Clostridium massiliodielmoense: 19 reactions and 18 genes.
The model file names no subsystems; reactions are grouped by the subsystem or pathway that their identifiers have in BiGG, VMH, KEGG or MetaCyc, so a group may be only a fragment of its pathway.
Identifiers like lbl:LBL_1850 are KEGG genes, often of other species, which seem to stand in for this genome's matching genes.

- ps_BS + H+ <=> Phosphatidylethanolamine + CO2 in the cytosol. Phsophatidyl-L-serine carboxy-lyase (EC 4.1.1.65), encoded by lbl:LBL_1850 or lwl:FHG68_12300 or lst:LSS_02669 or cno:NT01CX_0831.
- H2O + Phosphatidylethanolamine <=> Phosphoethanolamine + 1,2-Diacyl-sn-glycerol + H+ in the cytosol. Phosphatidylethanolamine Ethanolaminephosphohydrolase (EC 3.1.4.3), encoded by cno:NT01CX_1638 or cno:NT01CX_0979.
- Phosphatidylglycerol + H2O <=> H+ + Glycerol-3-phosphate + 1,2-Diacyl-sn-glycerol in the cytosol. Phosphatidylglycerol cholinephosphohydrolase (EC 3.1.4.3), encoded by cno:NT01CX_1638 or cno:NT01CX_0979.
- CDP-diacylglycerol + Glycerol-3-phosphate <=> Phosphatidylglycerophosphate + CMP + H+ in the cytosol. CDPdiacylglycerol:sn-glycerol-3-phosphate 3-phosphatidyltransferase (EC 2.7.8.5), encoded by cno:NT01CX_2124.
- H2O + Phosphatidylglycerophosphate <=> Phosphate + Phosphatidylglycerol in the cytosol. Phosphatidylglycerophosphate phosphohydrolase (EC 3.1.3.27), encoded by pib:BBD41_25135.
- 2 Phosphatidylglycerol <=> Cardiolipin + Glycerol in the cytosol. cardiolipin synthase (EC 2.7.8.-), encoded by cno:NT01CX_1068.
- FAD + Glycerol-3-phosphate <=> Glycerone-phosphate + FADH2 in the cytosol. RXN-6841 (EC 1.1.5.3, 1.1.99.5), encoded by cpas:Clopa_0923 or cno:NT01CX_0612.
- DL-Glyceryl 1-phosphate + NAD <=> NADH + H+ + Glycerone-phosphate in the cytosol. Sn-Glycerol-1-Phosphate:Nad 2-Oxidoreductase (EC 1.1.1.261), encoded by cbt:CLH_2709.
- NADP + DL-Glyceryl 1-phosphate <=> NADPH + H+ + Glycerone-phosphate in the cytosol. Sn-Glycerol-1-Phosphate:Nadp 2-Oxidoreductase (EC 1.1.1.261), encoded by cbt:CLH_2709.
- S-Adenosyl-L-methionine + Phosphatidylethanolamine <=> Phosphatidyl-N-methylethanolamine + S-Adenosyl-homocysteine + H+ in the cytosol. S-Adenosyl-L-methionine:phosphatidylethanolamine N-methyltransferase (EC 2.1.1.17), encoded by bcx:BCA_4965.
- Phosphatidyl-N-dimethylethanolamine + S-Adenosyl-L-methionine <=> Lecithin + S-Adenosyl-homocysteine + H+ in the cytosol. S-Adenosyl-L-Methionine:Phosphatidyl-N-Dimethylethanolamine N-Methyltransferase (EC 2.1.1.71), encoded by bcx:BCA_4965.
- S-Adenosyl-L-methionine + Phosphatidyl-N-methylethanolamine <=> S-Adenosyl-homocysteine + H+ + Phosphatidyl-N-dimethylethanolamine in the cytosol. Phosphatidyl-N-Methylethanolamine N-Methyltransferase (EC 2.1.1.71), encoded by bcx:BCA_4965.
- L-1-Lysophosphatidylethanolamine + H2O <=> Carboxylic acid + H+ + Glycerophosphoethanolamine in the cytosol. L-2-Lysophosphatidylethanolamine aldehydohydrolase (EC 3.1.1.5), encoded by aym:YM304_37040.
- L-2-Lysophosphatidylethanolamine + H2O <=> Carboxylic acid + H+ + Glycerophosphoethanolamine in the cytosol. 1-Acyl-sn-glycero-3-phosphoethanolamine aldehydohydrolase (EC 3.1.1.5), encoded by aym:YM304_37040.
- 2-Lysolecithin + H2O <=> Carboxylic acid + H+ + Glycerophosphocholine in the cytosol. 2-Lysophosphatidylcholine Acylhydrolase (EC 3.1.1.5), encoded by aym:YM304_37040.
- Glycerophosphocholine + H2O => Choline + H+ + Glycerol-3-phosphate in the cytosol. Sn-Glycero-3-Phosphocholine Glycerophosphohydrolase (EC 3.1.4.2, 3.1.4.46), encoded by bcf:bcf_13095 or cno:NT01CX_0196 or cno:NT01CX_0833.
- 3-Lysolecithin + H2O <=> H+ + Glycerophosphocholine + Fatty acid in the cytosol. 2-Acyl-sn-glycero-3-phosphocholine acylhydrolase (EC 3.1.1.5), encoded by aym:YM304_37040.
- Glycerophosphoethanolamine + H2O => Glycerol-3-phosphate + Aminoethanol + H+ in the cytosol. Glycerophosphodiester phosphodiesterase (Glycerophosphoethanolamine) (EC 3.1.4.2, 3.1.4.46), encoded by bcf:bcf_13095 or cno:NT01CX_0196 or cno:NT01CX_0833.
- CTP + 1,2-diacyl-sn-glycerol 3-phosphate <=> PPi + CDP-diacylglycerol in the cytosol. CTP:phosphatidate cytidyltransferase (EC 2.7.7.41), encoded by cno:NT01CX_2144.

Genes: bcf:bcf_13095, cno:NT01CX_0196, cno:NT01CX_0833, lbl:LBL_1850, lwl:FHG68_12300, lst:LSS_02669, cno:NT01CX_0831, cno:NT01CX_2124, cno:NT01CX_1638, cno:NT01CX_0979, cbt:CLH_2709, pib:BBD41_25135, cpas:Clopa_0923, cno:NT01CX_0612, bcx:BCA_4965, cno:NT01CX_1068, aym:YM304_37040, cno:NT01CX_2144

Subsystem: Glycerophospholipid metabolism